Formaldehyde degradation in Actibacterium lipolyticum

Class: One-carbon metabolism. Proteins placed by automatic annotation (unreviewed entries).

Sub-pathway: formate from formaldehyde (glutathione route)
Step 1 of 3: S-(hydroxymethyl)glutathione synthase (EC 4.4.1.22). Genes: gfa (COL8621_00790, A0A238JPG9)
  S-(hydroxymethyl)glutathione = glutathione + formaldehyde [RHEA:22488]
